XMP biosynthesis via de novo pathway in Gelidibacter algens

Class: Purine metabolism. Proteins placed by automatic annotation (unreviewed entries).

Sub-pathway: XMP from IMP
Step 1 of 1: IMP dehydrogenase (EC 1.1.1.205). Genes: guaB (LX77_00490, A0A1A7R6K4)
  IMP + NAD(+) + H2O = XMP + NADH + H(+) [RHEA:11708]
